Organism: Nonomuraea solani. Proteins placed by automatic annotation (unreviewed entries).

Other members. Genes: SAMN05444920_117153 (A0A1H6ESE3)

Pathway: L-arabinan degradation (glycan metabolism) in Nonomuraea solani.
